# Carbohydrate metabolism > starch metabolism > degradation > hydrolysis and phosphorolysis > starch-debranching activities > pullulanase (PU1)

Organism: Marchantia polymorpha
Source: MapMan bin assignment (PLAZA 5.0)

Genes assigned to this bin (1):
- Mapoly0043s0011

Identifier: 3.2.3.3.2.2
Parent bin: Carbohydrate metabolism > starch metabolism > degradation > hydrolysis and phosphorolysis > starch-debranching activities
